357240.5 (emmamglass/ProbioticsAndWomensHealth): genome-scale metabolic model of Franconibacter helveticus
File 357240.5.sbml in the GitHub repository emmamglass/ProbioticsAndWomensHealth.

The model has 1510 reactions, 1505 metabolites and 1515 genes. Metabolites by compartment: cytosol 1456, extracellular 49.
The model file names no subsystems; reactions are grouped by the subsystem or pathway that their identifiers have in BiGG, VMH, KEGG or MetaCyc, so a group may be only a fragment of its pathway.

Subsystems (reactions, genes):
- Reactions with no subsystem: 114, 205
- Purine metabolism: 95, 128
- Pyrimidine metabolism: 76, 70
- Exchange and demand reactions: 50, 0
- Arginine and proline metabolism: 41, 58
- Cysteine and methionine metabolism: 41, 52
- Fatty acid biosynthesis: 40, 28
- Transport: 40, 0
- Porphyrin and chlorophyll metabolism: 36, 46
- Glycolysis / Gluconeogenesis: 36, 90
- Glycine, serine and threonine metabolism: 35, 45
- Ubiquinone and other terpenoid-quinone biosynthesis: 32, 49
- Galactose metabolism: 29, 42
- Pentose phosphate pathway: 25, 54
- Fructose and mannose metabolism: 24, 43
- Metabolism of xenobiotics by cytochrome P450: 24, 24
- Alanine, aspartate and glutamate metabolism: 23, 36
- Pentose and glucuronate interconversions: 22, 35
- Phenylalanine, tyrosine and tryptophan biosynthesis: 22, 39
- Starch and sucrose metabolism: 22, 47
- Pyruvate metabolism: 20, 36
- Lipopolysaccharide biosynthesis: 20, 24
- Amino sugar and nucleotide sugar metabolism: 20, 25
- Nicotinate and nicotinamide metabolism: 20, 31
- Phenylalanine metabolism: 19, 32
- Glycerophospholipid metabolism: 19, 24
- Valine, leucine and isoleucine biosynthesis: 18, 16
- Benzoate degradation: 18, 27
- Valine, leucine and isoleucine degradation: 18, 16
- Fatty acid elongation: 18, 9
- Folate biosynthesis: 17, 20
- Pantothenate and CoA biosynthesis: 15, 21
- Vitamin B6 metabolism: 15, 15
- Histidine metabolism: 14, 17
- One carbon pool by folate: 14, 16
- Glutathione metabolism: 13, 19
- Drug metabolism - other enzymes: 13, 12
- Citrate cycle (TCA cycle): 12, 24
- Glyoxylate and dicarboxylate metabolism: 12, 31
- Terpenoid backbone biosynthesis: 12, 13
- Propanoate metabolism: 12, 17
- Methane metabolism: 12, 23
- Lysine biosynthesis: 11, 22
- Xylene degradation: 11, 5
- Chlorocyclohexane and chlorobenzene degradation: 11, 8
- Fatty Acid Degradation: 11, 23
- Tryptophan metabolism: 10, 15
- Selenocompound metabolism: 10, 33
- Ascorbate and aldarate metabolism: 10, 13
- Riboflavin metabolism: 10, 15
- Aminobenzoate degradation: 10, 17
- Glycerolipid metabolism: 9, 14
- Sulfur metabolism: 9, 20
- Limonene and pinene degradation: 9, 10
- Thiamine metabolism: 9, 13
- Chloroalkane and chloroalkene degradation: 8, 19
- Carotenoid biosynthesis: 8, 3
- Biotin metabolism: 7, 13
- Inositol phosphate metabolism: 7, 12
- Glucosinolate biosynthesis: 7, 3
- beta-Alanine metabolism: 7, 10
- Fluorobenzoate degradation: 7, 4
- Nitrogen metabolism: 6, 13
- Peptidoglycan biosynthesis: 6, 12
- Streptomycin biosynthesis: 6, 19
- Butanoate metabolism: 6, 5
- Tyrosine metabolism: 5, 18
- Toluene degradation: 5, 4
- Drug metabolism - cytochrome P450: 4, 23
- D-Glutamine and D-glutamate metabolism: 4, 6
- Styrene degradation: 4, 7
- Nitrotoluene degradation: 4, 5
- Carbon fixation in photosynthetic organisms: 4, 10
- Taurine and hypotaurine metabolism: 4, 6
- Geraniol degradation: 4, 5
- Monoterpenoid biosynthesis: 3, 1
- Butirosin and neomycin biosynthesis: 3, 4
- Lysine degradation: 3, 3
- Sphingolipid metabolism: 3, 9
- Phenylpropanoid biosynthesis: 3, 8
- fatty acid beta-oxidation II (peroxisome): 3, 2
- Biosynthesis of unsaturated fatty acids: 3, 14
- Cyanoamino acid metabolism: 3, 8
- Ether lipid metabolism: 3, 2
- C5-Branched dibasic acid metabolism: 3, 3
- alpha-Linolenic acid metabolism: 3, 3
- Lipoic acid metabolism: 3, 3
- Biosynthesis of type II polyketide products: 2, 2
- Naphthalene degradation: 2, 14
- Caprolactam degradation: 2, 9
- Biosynthesis of siderophore group nonribosomal peptides: 2, 3
- molybdenum cofactor biosynthesis: 2, 8
- D-Alanine metabolism: 2, 6
- Phosphonate and phosphinate metabolism: 2, 3
- Steroid degradation: 2, 2
- Atrazine degradation: 2, 1
- Arachidonic acid metabolism: 2, 1
- enterobacterial common antigen biosynthesis: 1, 3
- glycerol degradation V: 1, 4
- beta-alanine biosynthesis II: 1, 3
- L-idonate degradation: 1, 1
- superpathway of (Kdo)2-lipid A biosynthesis: 1, 2
- Retinol metabolism: 1, 13
- Kdo transfer to lipid IVA III (Chlamydia): 1, 3
- Steroid hormone biosynthesis: 1, 3
- gallate degradation II: 1, 2
- pyruvate fermentation to acetate and lactate I: 1, 3
- trehalose degradation I (low osmolarity): 1, 3
- itaconate biosynthesis II: 1, 1
- Biosynthesis of ansamycins: 1, 5
- lactose degradation II: 1, 4
- Clavulanic acid biosynthesis: 1, 2
- fructoselysine and psicoselysine degradation: 1, 2
- cyanate degradation: 1, 5
- superpathway of cytosolic glycolysis (plants), pyruvate dehydrogenase and TCA cycle: 1, 3
- Penicillin and cephalosporin biosynthesis: 1, 2
- superpathway of seleno-compound metabolism: 1, 3
- Glycosphingolipid biosynthesis - ganglio series: 1, 1
- ribose phosphorylation: 1, 1
- Ethylbenzene degradation: 1, 3
- N-Glycan biosynthesis: 1, 2
- citrate lyase activation: 1, 2
- unsaturated, even numbered fatty acid beta-oxidation: 1, 1
- Carbon fixation pathways in prokaryotes: 1, 1
- Polyketide sugar unit biosynthesis: 1, 1
- type IV lipoteichoic acid biosynthesis (S. pneumoniae): 1, 0
- L-methionine biosynthesis IV (archaea): 1, 0
- iron reduction and absorption: 1, 0
- L-lysine biosynthesis I: 1, 0
- nitrate reduction I (denitrification): 1, 0

Biomass reaction Biomass Reaction: 0.4 Protein biosynthesis + 0.15 RNA transcription + 0.05 DNA replication + 0.05 Lipid + 0.2 Cofactor Pool + 20 H2O + 20 ATP => Biomass + 20 ADP + 20 Phosphate